MapMan bin: Chromatin organisation > post-translational histone modification > histone methylation > lysine methylation > class-I histone methyltransferase activities
Species: Solanum lycopersicum
Database: MapMan bin assignment (MapMan store resource 539)
Identifier: 12.3.1.1.2
Parent bin: Chromatin organisation > post-translational histone modification > histone methylation > lysine methylation
Child terms with annotated genes: Chromatin organisation > post-translational histone modification > histone methylation > lysine methylation > class-I histone methyltransferase activities > PRC2 histone methylation complex (21)

Chromatin organisation > post-translational histone modification > histone methylation > lysine methylation > class-I histone methyltransferase activities > PRC2 histone methylation complex (21):
EMF2, EZ1, EZ2, FIE, LOC101247285, LOC101248772, LOC101249438, LOC101249494, LOC101256760, LOC101257068, LOC101261627, LOC101263059, LOC101265129, LOC101265716, LOC101268103, MSI1, Solyc02g064630, Solyc03g096880, Solyc04g080877, Solyc08g076020, VIN3
